Organism: Podilymbus podiceps. Proteins placed by automatic annotation (unreviewed entries).

Member: prostaglandin-E synthase (EC 5.3.99.3). Genes: Ptges2 (PODPOD_R12019, A0A7L0SWU8)
  prostaglandin H2 = prostaglandin E2 [RHEA:12893]
  prostaglandin H2 = (12S)-hydroxy-(5Z,8E,10E)-heptadecatrienoate + malonaldehyde [RHEA:48644]
Member. Genes: Ptgs1 (PODPOD_R12077, A0A7L0SHL9)
  (9Z,12Z)-octadecadienoate + AH2 + O2 = (13S)-hydroxy-(9Z,11E)-octadecadienoate + A + H2O [RHEA:75451]
  (9Z,12Z)-octadecadienoate + AH2 + O2 = (13R)-hydroxy-(9Z,11E)-octadecadienoate + A + H2O [RHEA:75455]
  (9Z,12Z)-octadecadienoate + AH2 + O2 = (9S)-hydroxy-(10E,12Z)-octadecadienoate + A + H2O [RHEA:75459]
  (9Z,12Z)-octadecadienoate + AH2 + O2 = (9R)-hydroxy-(10E,12Z)-octadecadienoate + A + H2O [RHEA:75447]

Pathway: prostaglandin biosynthesis (lipid metabolism) in Podilymbus podiceps.
